L-cysteine biosynthesis in Aramus guarauna

Class: Amino-acid biosynthesis. Proteins placed by automatic annotation (unreviewed entries).

Sub-pathway: L-cysteine from L-homocysteine and L-serine
Step 2 of 2: cystathionine gamma-lyase (EC 4.4.1.1); homocysteine desulfhydrase (EC 4.4.1.2). Genes: Cth (ARAGUA_R08907, A0A7L1SVP0)
  L,L-cystathionine + H2O = 2-oxobutanoate + L-cysteine + NH4(+) [RHEA:14005]
  L-homoserine = 2-oxobutanoate + NH4(+) [RHEA:24923]
  L-homocysteine + H2O = 2-oxobutanoate + hydrogen sulfide + NH4(+) + H(+) [RHEA:14501]
  L-cysteine + H2O = hydrogen sulfide + pyruvate + NH4(+) + H(+) [RHEA:24931]
  L-selenocystathionine + H2O = L-selenocysteine + 2-oxobutanoate + NH4(+) [RHEA:31151]
